EMBL GEMs Thalassospira xiamenensis M 5 DSM 17429: Transport, Outer Membrane
Organism: Thalassospira xiamenensis M 5 DSM 17429
26 reactions and 8 genes.
The model file names no subsystems; reactions are grouped by the subsystem or pathway that their identifiers have in BiGG, VMH, KEGG or MetaCyc, so a group may be only a fragment of its pathway.

1. Ketogluconate transport via diffusion  extracellular to periplasm
   2-Dehydro-D-gluconate [extracellular space] <-> 2-Dehydro-D-gluconate [periplasm]

2. 4-hydroxybenzaldehyde transport via diffusion (extracellular to periplasm)
   4-Hydroxybenzaldehyde [extracellular space] <-> 4-Hydroxybenzaldehyde [periplasm]
   Genes: WP_007092132.1 or WP_076519548.1

3. 4-Hydroxybenzoate transport (extracellular)
   4-Hydroxybenzoate [extracellular space] <-> 4-Hydroxybenzoate [periplasm]
   Genes: WP_007092132.1 or WP_076519548.1

4. Adenosine transport via diffusion (extracellular to periplasm)
   Adenosine [extracellular space] <-> Adenosine [periplasm]

5. Arsenate transporter (extracellular to periplasm)
   Arsenate [extracellular space] <-> Arsenate [periplasm]
   Genes: WP_007092132.1 or WP_076519548.1

6. Benzaldehyde transport via diffusion (Extra-organism to periplasm)
   Benzaldehyde [periplasm] <-> Benzaldehyde [extracellular space]
   Genes: WP_007092132.1 or WP_076519548.1

7. Fatty acid (dodecanoate) transport via facilitated irreversible diffusion (extracellular to periplasm)
   Dodecanoate (n-C12:0) [extracellular space] -> Dodecanoate (n-C12:0) [periplasm]
   Genes: WP_007088659.1

8. Fe-enterobactin transport via ton system (extracellular)
   Fe-enterobactin [extracellular space] + H+ [periplasm] -> H+ [cytosol] + Fe-enterobactin [periplasm]

9. Guanine transport via diffusion (extracellular to periplasm)
   Guanine [extracellular space] <-> Guanine [periplasm]
   Genes: WP_007092132.1 or WP_076519548.1

10. Hexadecanoate transport via facilitated irreversible diffusion (extracellular to periplasm)
   Hexadecanoate (n-C16:0) [extracellular space] -> Hexadecanoate (n-C16:0) [periplasm]
   Genes: WP_007088659.1

11. Hexadecenoate transport via facilitated irreversible diffusion (extracellular to periplasm)
   Hexadecenoate (n-C16:1) [extracellular space] -> Hexadecenoate (n-C16:1) [periplasm]
   Genes: WP_007088659.1

12. 4-hydroxyphenylacetate transport via diffusion (extracellular to periplasm)
   4-Hydroxyphenylacetate [extracellular space] <-> 4-Hydroxyphenylacetate [periplasm]
   Genes: WP_007090677.1

13. Isobutyrate transport via diffusion (extracellular to periplasm)
   Isobutyrate [extracellular space] <-> Isobutyrate [periplasm]
   Genes: WP_007092132.1 or WP_076519548.1

14. Octadecanoate transport via facilitated irreversible diffusion (extracellular to periplasm)
   Octadecanoate (n-C18:0) [extracellular space] -> Octadecanoate (n-C18:0) [periplasm]
   Genes: WP_007088659.1

15. Octadecenoate (n-C18:1) transport via facilitated irreversible diffusion (extracellular to periplasm)
   Octadecenoate (n-C18:1) [extracellular space] -> Octadecenoate (n-C18:1) [periplasm]
   Genes: WP_007088659.1

16. Oxalate:Formate antiporter (extracellular to periplasm)
   Oxalate [extracellular space] <-> Oxalate [periplasm]
   Genes: WP_007092132.1 or WP_076519548.1

17. Salmochelin S4 Fe III transport via ton system extracellular
   H+ [periplasm] + Salmochelin-S4-Fe-III [extracellular space] -> H+ [cytosol] + Salmochelin-S4-Fe-III [periplasm]

18. Toluene  outer membrane porin transport
   Toluene [extracellular space] <-> Toluene [periplasm]
   Genes: WP_007092132.1 or WP_076519548.1

19. Tetradecanoate transport via facilitated irreversible diffusion (extracellular to periplasm)
   Tetradecanoate (n-C14:0) [extracellular space] -> Tetradecanoate (n-C14:0) [periplasm]
   Genes: WP_007088659.1

20. Tetradecenoate transport via facilitated irreversible diffusion (extracellular to periplasm)
   Tetradecenoate (n-C14:1) [extracellular space] -> Tetradecenoate (n-C14:1) [periplasm]
   Genes: WP_007088659.1

21. Vanillin transport via diffusion  extracellular to periplasm
   Vanillin [extracellular space] <-> Vanillin [periplasm]

22. Vanillate transport via diffusion  extracellular to periplasm
   Vanillate [extracellular space] <-> Vanillate [periplasm]

23. Novobiocin transport via diffusion (extracellular to periplasm)
   Novobiocin [extracellular space] <-> Novobiocin [periplasm]
   Genes: none (spontaneous)

24. Novobiocin transport via TolC system
   H+ [periplasm] + Novobiocin [periplasm] -> H+ [cytosol] + Novobiocin [extracellular space]
   Genes: (WP_007089651.1 and WP_007090711.1 and WP_007090712.1) or (WP_007089651.1 and WP_007090712.1 and WP_040059432.1)

25. Rifampin transport via diffusion (extracellular to periplasm)
   Rifampin [extracellular space] <-> Rifampin [periplasm]
   Genes: none (spontaneous)

26. Rifampin transport via TolC system
   H+ [periplasm] + Rifampin [periplasm] -> H+ [cytosol] + Rifampin [extracellular space]
   Genes: (WP_007089651.1 and WP_007090711.1 and WP_007090712.1) or (WP_007089651.1 and WP_007090712.1 and WP_040059432.1)

Genes: WP_007092132.1, WP_076519548.1, WP_007088659.1, WP_007090677.1, WP_007089651.1, WP_007090711.1, WP_007090712.1, WP_040059432.1